Organism: Trifolium pratense
Source: MapMan bin assignment (PLAZA 5.0)

Factor (1):
TPR.G26406

MapMan bin: Cellular respiration > oxidative phosphorylation > NADH dehydrogenase complex > assembly
Identifier: 2.4.1.5
Parent bin: Cellular respiration > oxidative phosphorylation > NADH dehydrogenase complex
Child terms with annotated genes: Cellular respiration > oxidative phosphorylation > NADH dehydrogenase complex > assembly > assembly factor (CIAF1) (1)
